Chromatin organisation > post-translational histone modification
Chara braunii, MapMan bin assignment (PLAZA 5.0)

Identifier: 12.3
Parent bin: Chromatin organisation
Child terms with annotated genes: Chromatin organisation > post-translational histone modification > histone acetylation (17); Chromatin organisation > post-translational histone modification > histone deacetylation (15); Chromatin organisation > post-translational histone modification > histone lysine methylation (32); Chromatin organisation > post-translational histone modification > histone arginine methylation (2); Chromatin organisation > post-translational histone modification > histone phosphorylation (3); Chromatin organisation > post-translational histone modification > PRC1 bifunctional histone ubiquitination and methylation reader complex (4)

Chromatin organisation > post-translational histone modification > histone acetylation (17):
CBR_g17677, CBR_g20117, CBR_g29291, CBR_g3046, CBR_g31691, CBR_g31961, CBR_g34558, CBR_g3593, CBR_g37148, CBR_g38268, CBR_g4585, CBR_g46675, CBR_g46712, CBR_g51242, CBR_g52323, CBR_g6670, CBR_g72636

Chromatin organisation > post-translational histone modification > histone deacetylation (15):
CBR_g20016 CBR_g28514 CBR_g29834 CBR_g31431 CBR_g32362 CBR_g34011 CBR_g41556 CBR_g41558 CBR_g4404 CBR_g46221 CBR_g46413 CBR_g49682 CBR_g50289 CBR_g645 CBR_g70742

Chromatin organisation > post-translational histone modification > histone lysine methylation (32):
CBR_g19286, CBR_g54325, CBR_g18561, CBR_g20979, CBR_g18883, CBR_g54627, CBR_g16883, CBR_g21046, CBR_g52455, CBR_g38414, CBR_g3119, CBR_g12731, CBR_g10843, CBR_g30894, CBR_g49886, CBR_g10858, CBR_g8931, CBR_g19719, CBR_g28480, CBR_g54148, CBR_g36845, CBR_g50033, CBR_g8475, CBR_g34703, CBR_g54334,
CBR_g36834, CBR_g22240, CBR_g41442, CBR_g29587, CBR_g18930, CBR_g24066, CBR_g54630

Chromatin organisation > post-translational histone modification > histone arginine methylation (2):
CBR_g3614, CBR_g41660

Chromatin organisation > post-translational histone modification > histone phosphorylation (3):
CBR_g46893, CBR_g45369, CBR_g46901

Chromatin organisation > post-translational histone modification > PRC1 bifunctional histone ubiquitination and methylation reader complex (4):
CBR_g40795, CBR_g22237, CBR_g51482, CBR_g19153
